A KEGG organism pathway
Organism: Trichomycterus rosablanca (Eukaryotes > Animals > Fishes > Siluriformes) (part 1 of 2)
Derived from the reference map by orthology, which does not show that the pathway is active here.

Genes
hspa8 (134332769): heat shock 70kDa protein 1/6/8 [K03283]
134332781: heat shock 70kDa protein 1/6/8 [K03283]
hspa8b (134334777): heat shock 70kDa protein 1/6/8 [K03283]
hsc70 (134334780): heat shock 70kDa protein 1/6/8 [K03283]
hsp70.3 (134335839): heat shock 70kDa protein 1/6/8 [K03283]
134335859: heat shock 70kDa protein 1/6/8 [K03283]
snw1 (134320550): SNW domain-containing protein 1 [K06063]
ppie (134325026): peptidyl-prolyl isomerase E (cyclophilin E) [K09564; EC 5.2.1.8]
ppih (134317806): peptidyl-prolyl isomerase H (cyclophilin H) [K09567; EC 5.2.1.8]
prpf19 (134319145): pre-mRNA-processing factor 19 [K10599; EC 2.3.2.27]
snrpb (134316304): small nuclear ribonucleoprotein B and B' [K11086]
snrpd1 (134309161): small nuclear ribonucleoprotein D1 [K11087]
snrpd3l (134330577): small nuclear ribonucleoprotein D3 [K11088]
snrpa (134323371): U1 small nuclear ribonucleoprotein A [K11091]
snrpa1 (134331673): U2 small nuclear ribonucleoprotein A' [K11092]
snrnp70 (134335880): U1 small nuclear ribonucleoprotein 70kDa [K11093]
snrpb2 (134329182): U2 small nuclear ribonucleoprotein B'' [K11094]
snrpc (134316326): U1 small nuclear ribonucleoprotein C [K11095]
snrpd2 (134323030): small nuclear ribonucleoprotein D2 [K11096]
snrpe (134301823): small nuclear ribonucleoprotein E [K11097]
snrpf (134311514): small nuclear ribonucleoprotein F [K11098]
snrpg (134333509): small nuclear ribonucleoprotein G [K11099]
sart1 (134330523): U4/U6.U5 tri-snRNP-associated protein 1 [K11984]
lsm2 (134316184): U6 snRNA-associated Sm-like protein LSm2 [K12621]
lsm3 (134301907): U6 snRNA-associated Sm-like protein LSm3 [K12622]
lsm4 (134331099): U6 snRNA-associated Sm-like protein LSm4 [K12623]
lsm5 (134322146): U6 snRNA-associated Sm-like protein LSm5 [K12624]
lsm6 (134314612): U6 snRNA-associated Sm-like protein LSm6 [K12625]
lsm7 (134331458): U6 snRNA-associated Sm-like protein LSm7 [K12626]
lsm8 (134323735): U6 snRNA-associated Sm-like protein LSm8 [K12627]
prpf4 (134303537): U4/U6 small nuclear ribonucleoprotein PRP4 [K12662]
ppil1 (134317176): peptidyl-prolyl cis-trans isomerase-like 1 [K12733; EC 5.2.1.8]
ddx46 (134330456): ATP-dependent RNA helicase DDX46/PRP5 [K12811; EC 5.6.2.7]
ddx39b (134328696): ATP-dependent RNA helicase UAP56/SUB2 [K12812; EC 5.6.2.7]
dhx16 (134334054): pre-mRNA-splicing factor ATP-dependent RNA helicase DHX16 [K12813; EC 5.6.2.6]
dhx38 (134331156): pre-mRNA-splicing factor ATP-dependent RNA helicase DHX38/PRP16 [K12815; EC 5.6.2.6]
cdc40 (134319896): pre-mRNA-processing factor 17 [K12816]
prpf18 (134323350): pre-mRNA-splicing factor 18 [K12817]
dhx8 (134321364): ATP-dependent RNA helicase DHX8/PRP22 [K12818; EC 5.6.2.6]
slu7 (134319407): pre-mRNA-processing factor SLU7 [K12819]
dhx15 (134312299): pre-mRNA-splicing factor ATP-dependent RNA helicase DHX15/PRP43 [K12820; EC 5.6.2.6]
prpf40a (134324019): pre-mRNA-processing factor 40 [K12821]
rbm25b (134320342): RNA-binding protein 25 [K12822]
134317123: ATP-dependent RNA helicase DDX5/DBP2 [K12823; EC 5.6.2.7]
ddx5 (134335890): ATP-dependent RNA helicase DDX5/DBP2 [K12823; EC 5.6.2.7]
tcerg1a (134319631): transcription elongation regulator 1 [K12824]
tcerg1b (134330200): transcription elongation regulator 1 [K12824]
sf3a1 (134318494): splicing factor 3A subunit 1 [K12825]
sf3a2 (134302546): splicing factor 3A subunit 2 [K12826]
sf3a3 (134304280): splicing factor 3A subunit 3 [K12827]
sf3b1 (134324169): splicing factor 3B subunit 1 [K12828]
sf3b2 (134312430): splicing factor 3B subunit 2 [K12829]
sf3b3 (134322809): splicing factor 3B subunit 3 [K12830]
sf3b4 (134327721): splicing factor 3B subunit 4 [K12831]
sf3b5 (134314648): splicing factor 3B subunit 5 [K12832]
sf3b6 (134319953): pre-mRNA branch site protein p14 [K12833]
phf5a (134321938): PHD finger-like domain-containing protein 5A [K12834]
ddx42 (134336207): ATP-dependent RNA helicase DDX42 [K12835; EC 5.6.2.7]
u2af1 (134328588): splicing factor U2AF 35 kDa subunit [K12836]
u2af2a (134310831): splicing factor U2AF 65 kDa subunit [K12837]
u2af2b (134329663): splicing factor U2AF 65 kDa subunit [K12837]
puf60a (134312165): poly(U)-binding-splicing factor PUF60 [K12838]
puf60b (134312219): poly(U)-binding-splicing factor PUF60 [K12838]
smndc1 (134325062): survival of motor neuron-related-splicing factor 30 [K12839]
rbm17 (134316301): splicing factor 45 [K12840]
cherp (134331397): calcium homeostasis endoplasmic reticulum protein [K12841]
zgc:163098 (134303182): U2-associated protein SR140 [K12842]
u2surp (134334069): U2-associated protein SR140 [K12842]
prpf3 (134310894): U4/U6 small nuclear ribonucleoprotein PRP3 [K12843]
prpf31 (134310874): U4/U6 small nuclear ribonucleoprotein PRP31 [K12844]
snrnp27 (134335444): U4/U6.U5 tri-snRNP-associated protein 3 [K12846]
usp39 (134335381): U4/U6.U5 tri-snRNP-associated protein 2 [K12847]
zmat2 (134330440): U4/U6.U5 tri-snRNP component SNU23 [K12848]
prpf38a (134316671): pre-mRNA-splicing factor 38A [K12849]
prpf38b (134302819): pre-mRNA-splicing factor 38B [K12850]
eftud2 (134336201): 116 kDa U5 small nuclear ribonucleoprotein component [K12852]
snrnp200 (134318341): pre-mRNA-splicing helicase BRR2 [K12854; EC 5.6.2.6]
prpf6 (134333634): pre-mRNA-processing factor 6 [K12855]
prpf8 (134334114): pre-mRNA-processing factor 8 [K12856]
snrnp40 (134307952): Prp8 binding protein [K12857]
ddx23 (134333172): ATP-dependent RNA helicase DDX23/PRP28 [K12858; EC 5.6.2.7]
txnl4a (134304230): U5 snRNP protein, DIM1 family [K12859]
cdc5l (134325593): pre-mRNA-splicing factor CDC5/CEF1 [K12860]
bcas2 (134317777): pre-mRNA-splicing factor SPF27 [K12861]
plrg1 (134326093): pleiotropic regulator 1 [K12862]
cwc15 (134303281): protein CWC15 [K12863]
ctnnbl1 (134333340): beta-catenin-like protein 1 [K12864]
pqbp1 (134317872): polyglutamine-binding protein 1 [K12865]
wbp11 (134334644): WW domain-binding protein 11 [K12866]
xab2 (134309186): pre-mRNA-splicing factor SYF1 [K12867]
syf2 (134314356): pre-mRNA-splicing factor SYF2 [K12868]
crnkl1 (134320360): crooked neck [K12869]
isy1 (134301838): pre-mRNA-splicing factor ISY1 [K12870]
ccdc12 (134310246): coiled-coil domain-containing protein 12 [K12871]
rbm22 (134330719): pre-mRNA-splicing factor RBM22/SLT11 [K12872]
bud31 (134307031): bud site selection protein 31 [K12873]
aqr (134325245): intron-binding protein aquarius [K12874]
acin1b (134312410): apoptotic chromatin condensation inducer in the nucleus [K12875]
rbm8a (134300929): RNA-binding protein 8A [K12876]
magoh (134317687): protein mago nashi [K12877]
thoc1 (134312542): THO complex subunit 1 [K12878]
thoc2 (134319282): THO complex subunit 2 [K12879]
thoc3 (134318997): THO complex subunit 3 [K12880]
alyref (134336319): THO complex subunit 4 [K12881]
ncbp1 (134319926): nuclear cap-binding protein subunit 1 [K12882]
ncbp2 (134331519): nuclear cap-binding protein subunit 2 [K12883]
134312064: heterogeneous nuclear ribonucleoprotein C1/C2 [K12884]
hnrnpcb (134326631): heterogeneous nuclear ribonucleoprotein C1/C2 [K12884]
rbmx (134319351): heterogeneous nuclear ribonucleoprotein G [K12885]
hnrpkl (134303245): heterogeneous nuclear ribonucleoprotein K [K12886]
hnrnpk (134318381): heterogeneous nuclear ribonucleoprotein K [K12886]
hnrnpm (134331920): heterogeneous nuclear ribonucleoprotein M [K12887]
hnrnpub (134320584): heterogeneous nuclear ribonucleoprotein U [K12888]
srsf1b (134330471): serine/arginine-rich splicing factor 1 [K12890]
srsf1a (134334153): serine/arginine-rich splicing factor 1 [K12890]
srsf2a (134321165): serine/arginine-rich splicing factor 2/8 [K12891]
srsf2b (134336217): serine/arginine-rich splicing factor 2/8 [K12891]
srsf3b (134301664): serine/arginine-rich splicing factor 3 [K12892]
srsf3a (134317159): serine/arginine-rich splicing factor 3 [K12892]
srsf6b (134301749): serine/arginine-rich splicing factor 4/5/6 [K12893]
srsf5a (134314869): serine/arginine-rich splicing factor 4/5/6 [K12893]
tra2a (134301108): transformer-2 protein [K12897]
tra2b (134324430): transformer-2 protein [K12897]
134328524: transformer-2 protein [K12897]
srsf10a (134301183): serine/arginine-rich splicing factor 10 [K12900]
eif4a3 (134331084): ATP-dependent RNA helicase [K13025; EC 5.6.2.7]
sf1 (134312398): splicing factor 1 [K13095]
fus (134336282): RNA-binding protein FUS [K13098]
gpkow (134317871): G patch domain and KOW motifs-containing protein [K13101]
bud13 (134330218): pre-mRNA-splicing factor CWC26 [K13106]
rbmx2 (134330089): RNA-binding motif protein, X-linked 2 [K13107]
snip1 (134310537): smad nuclear-interacting protein 1 [K13108]
thoc5 (134321189): THO complex subunit 5 [K13174]
thoc6 (134336194): THO complex subunit 6 [K13175]
thoc7 (134301854): THO complex subunit 7 [K13176]
134304507: U2 spliceosomal RNA [K14277]
134304508: U2 spliceosomal RNA [K14277]
134304509: U2 spliceosomal RNA [K14277]
134304510: U2 spliceosomal RNA [K14277]
134304511: U2 spliceosomal RNA [K14277]
134304512: U2 spliceosomal RNA [K14277]
134304513: U2 spliceosomal RNA [K14277]
134304514: U2 spliceosomal RNA [K14277]
134304515: U2 spliceosomal RNA [K14277]
134304516: U2 spliceosomal RNA [K14277]
134304517: U2 spliceosomal RNA [K14277]
134304519: U2 spliceosomal RNA [K14277]
134304520: U2 spliceosomal RNA [K14277]
134304521: U2 spliceosomal RNA [K14277]
134304522: U2 spliceosomal RNA [K14277]
134304523: U2 spliceosomal RNA [K14277]
134304524: U2 spliceosomal RNA [K14277]
134304525: U2 spliceosomal RNA [K14277]
134304526: U2 spliceosomal RNA [K14277]
134304527: U2 spliceosomal RNA [K14277]
134304528: U2 spliceosomal RNA [K14277]
134304530: U2 spliceosomal RNA [K14277]
134304531: U2 spliceosomal RNA [K14277]
134304532: U2 spliceosomal RNA [K14277]
134304533: U2 spliceosomal RNA [K14277]
134304534: U2 spliceosomal RNA [K14277]
134304535: U2 spliceosomal RNA [K14277]
134304536: U2 spliceosomal RNA [K14277]
134304537: U2 spliceosomal RNA [K14277]
134304538: U2 spliceosomal RNA [K14277]
134304539: U2 spliceosomal RNA [K14277]
134304541: U2 spliceosomal RNA [K14277]
134304542: U2 spliceosomal RNA [K14277]
134304543: U2 spliceosomal RNA [K14277]
134304544: U2 spliceosomal RNA [K14277]
134304545: U2 spliceosomal RNA [K14277]
134304546: U2 spliceosomal RNA [K14277]
134304547: U2 spliceosomal RNA [K14277]
134304548: U2 spliceosomal RNA [K14277]
134304549: U2 spliceosomal RNA [K14277]
134304550: U2 spliceosomal RNA [K14277]
134304551: U2 spliceosomal RNA [K14277]
134304552: U2 spliceosomal RNA [K14277]
134304553: U2 spliceosomal RNA [K14277]
134304554: U2 spliceosomal RNA [K14277]
134304555: U2 spliceosomal RNA [K14277]
134304557: U2 spliceosomal RNA [K14277]
134304558: U2 spliceosomal RNA [K14277]
134304559: U2 spliceosomal RNA [K14277]
134304560: U2 spliceosomal RNA [K14277]
134304561: U2 spliceosomal RNA [K14277]
134304562: U2 spliceosomal RNA [K14277]
134304563: U2 spliceosomal RNA [K14277]
134304564: U2 spliceosomal RNA [K14277]
134304565: U2 spliceosomal RNA [K14277]
134304566: U2 spliceosomal RNA [K14277]
134304567: U2 spliceosomal RNA [K14277]
134304568: U2 spliceosomal RNA [K14277]
134304569: U2 spliceosomal RNA [K14277]
134304570: U2 spliceosomal RNA [K14277]
134304571: U2 spliceosomal RNA [K14277]
134304573: U2 spliceosomal RNA [K14277]
134304574: U2 spliceosomal RNA [K14277]
134304575: U2 spliceosomal RNA [K14277]
134304576: U2 spliceosomal RNA [K14277]
134304577: U2 spliceosomal RNA [K14277]
134304578: U2 spliceosomal RNA [K14277]
134304579: U2 spliceosomal RNA [K14277]
134304580: U2 spliceosomal RNA [K14277]
134304581: U2 spliceosomal RNA [K14277]
134304582: U2 spliceosomal RNA [K14277]
134304583: U2 spliceosomal RNA [K14277]
134304584: U2 spliceosomal RNA [K14277]
134304585: U2 spliceosomal RNA [K14277]
134304586: U2 spliceosomal RNA [K14277]
134304587: U2 spliceosomal RNA [K14277]
134304589: U2 spliceosomal RNA [K14277]
134304590: U2 spliceosomal RNA [K14277]
134304591: U2 spliceosomal RNA [K14277]
134304592: U2 spliceosomal RNA [K14277]
134304593: U2 spliceosomal RNA [K14277]
134304594: U2 spliceosomal RNA [K14277]
134304595: U2 spliceosomal RNA [K14277]
134304596: U2 spliceosomal RNA [K14277]
134304599: U2 spliceosomal RNA [K14277]
134304600: U2 spliceosomal RNA [K14277]
134304601: U2 spliceosomal RNA [K14277]
134304602: U2 spliceosomal RNA [K14277]
134304603: U2 spliceosomal RNA [K14277]
134304605: U2 spliceosomal RNA [K14277]
134304606: U2 spliceosomal RNA [K14277]
134304607: U2 spliceosomal RNA [K14277]
134304608: U2 spliceosomal RNA [K14277]
134304609: U2 spliceosomal RNA [K14277]
134304610: U2 spliceosomal RNA [K14277]
134304611: U2 spliceosomal RNA [K14277]
134304620: U2 spliceosomal RNA [K14277]
134304626: U2 spliceosomal RNA [K14277]
134304633: U2 spliceosomal RNA [K14277]
134304644: U2 spliceosomal RNA [K14277]
134304656: U2 spliceosomal RNA [K14277]
134304668: U2 spliceosomal RNA [K14277]
134304680: U2 spliceosomal RNA [K14277]
134304691: U2 spliceosomal RNA [K14277]
134304702: U2 spliceosomal RNA [K14277]
134304714: U2 spliceosomal RNA [K14277]
134304726: U2 spliceosomal RNA [K14277]
134304737: U2 spliceosomal RNA [K14277]
134304743: U2 spliceosomal RNA [K14277]
134304749: U2 spliceosomal RNA [K14277]
134304761: U2 spliceosomal RNA [K14277]
134304772: U2 spliceosomal RNA [K14277]
134304783: U2 spliceosomal RNA [K14277]
134304784: U2 spliceosomal RNA [K14277]
134304785: U2 spliceosomal RNA [K14277]
134304786: U2 spliceosomal RNA [K14277]
134304787: U2 spliceosomal RNA [K14277]
134304788: U2 spliceosomal RNA [K14277]
134304789: U2 spliceosomal RNA [K14277]
134304791: U2 spliceosomal RNA [K14277]
134304792: U2 spliceosomal RNA [K14277]
134304793: U2 spliceosomal RNA [K14277]
134304794: U2 spliceosomal RNA [K14277]
134304795: U2 spliceosomal RNA [K14277]
134304796: U2 spliceosomal RNA [K14277]
134304797: U2 spliceosomal RNA [K14277]
134304798: U2 spliceosomal RNA [K14277]
134304799: U2 spliceosomal RNA [K14277]
134304800: U2 spliceosomal RNA [K14277]
134304801: U2 spliceosomal RNA [K14277]
134304802: U2 spliceosomal RNA [K14277]
134304803: U2 spliceosomal RNA [K14277]
134304804: U2 spliceosomal RNA [K14277]
134304805: U2 spliceosomal RNA [K14277]
134304806: U2 spliceosomal RNA [K14277]
134304807: U2 spliceosomal RNA [K14277]
134306077: U2 spliceosomal RNA [K14277]
134306079: U2 spliceosomal RNA [K14277]
134306080: U2 spliceosomal RNA [K14277]
134306081: U2 spliceosomal RNA [K14277]
134306083: U2 spliceosomal RNA [K14277]
134306084: U2 spliceosomal RNA [K14277]
134306095: U2 spliceosomal RNA [K14277]
134306106: U2 spliceosomal RNA [K14277]
134306118: U2 spliceosomal RNA [K14277]
134306129: U2 spliceosomal RNA [K14277]
134306141: U2 spliceosomal RNA [K14277]
134306153: U2 spliceosomal RNA [K14277]
134306161: U2 spliceosomal RNA [K14277]
134306162: U2 spliceosomal RNA [K14277]
134306164: U2 spliceosomal RNA [K14277]
134306165: U2 spliceosomal RNA [K14277]
134306166: U2 spliceosomal RNA [K14277]
134306167: U2 spliceosomal RNA [K14277]
134306168: U2 spliceosomal RNA [K14277]
134306169: U2 spliceosomal RNA [K14277]
134306170: U2 spliceosomal RNA [K14277]
134306171: U2 spliceosomal RNA [K14277]
134306172: U2 spliceosomal RNA [K14277]
134306173: U2 spliceosomal RNA [K14277]
134306174: U2 spliceosomal RNA [K14277]
134306175: U2 spliceosomal RNA [K14277]
134306176: U2 spliceosomal RNA [K14277]
134306177: U2 spliceosomal RNA [K14277]
134306178: U2 spliceosomal RNA [K14277]
134306179: U2 spliceosomal RNA [K14277]
134306180: U2 spliceosomal RNA [K14277]
134306181: U2 spliceosomal RNA [K14277]
134306182: U2 spliceosomal RNA [K14277]
134306183: U2 spliceosomal RNA [K14277]
134306184: U2 spliceosomal RNA [K14277]
134306185: U2 spliceosomal RNA [K14277]
134306186: U2 spliceosomal RNA [K14277]
134306187: U2 spliceosomal RNA [K14277]
134306188: U2 spliceosomal RNA [K14277]
134306190: U2 spliceosomal RNA [K14277]
134306191: U2 spliceosomal RNA [K14277]
134306192: U2 spliceosomal RNA [K14277]
134306193: U2 spliceosomal RNA [K14277]
134306194: U2 spliceosomal RNA [K14277]
134306195: U2 spliceosomal RNA [K14277]
134306196: U2 spliceosomal RNA [K14277]
134306197: U2 spliceosomal RNA [K14277]
134306198: U2 spliceosomal RNA [K14277]
134306199: U2 spliceosomal RNA [K14277]
134306202: U2 spliceosomal RNA [K14277]
134306203: U2 spliceosomal RNA [K14277]
134307519: U2 spliceosomal RNA [K14277]
134307520: U2 spliceosomal RNA [K14277]
134307565: U2 spliceosomal RNA [K14277]
134307566: U2 spliceosomal RNA [K14277]
134307790: U2 spliceosomal RNA [K14277]
134307796: U2 spliceosomal RNA [K14277]
134307807: U2 spliceosomal RNA [K14277]
134307813: U2 spliceosomal RNA [K14277]
134307814: U2 spliceosomal RNA [K14277]
134307815: U2 spliceosomal RNA [K14277]
134307816: U2 spliceosomal RNA [K14277]
134307817: U2 spliceosomal RNA [K14277]
134307818: U2 spliceosomal RNA [K14277]
134307819: U2 spliceosomal RNA [K14277]
134307820: U2 spliceosomal RNA [K14277]
134307821: U2 spliceosomal RNA [K14277]
134307823: U2 spliceosomal RNA [K14277]
134307824: U2 spliceosomal RNA [K14277]
134307825: U2 spliceosomal RNA [K14277]
134307826: U2 spliceosomal RNA [K14277]
134307827: U2 spliceosomal RNA [K14277]
134307829: U2 spliceosomal RNA [K14277]
134307830: U2 spliceosomal RNA [K14277]
134307831: U2 spliceosomal RNA [K14277]
134307832: U2 spliceosomal RNA [K14277]
134307833: U2 spliceosomal RNA [K14277]
134307834: U2 spliceosomal RNA [K14277]
134307835: U2 spliceosomal RNA [K14277]
134307836: U2 spliceosomal RNA [K14277]
134307837: U2 spliceosomal RNA [K14277]
134307838: U2 spliceosomal RNA [K14277]
134307839: U2 spliceosomal RNA [K14277]
134307840: U2 spliceosomal RNA [K14277]
134307841: U2 spliceosomal RNA [K14277]
134307842: U2 spliceosomal RNA [K14277]
134307843: U2 spliceosomal RNA [K14277]
134307846: U2 spliceosomal RNA [K14277]
134307857: U2 spliceosomal RNA [K14277]
134308149: U2 spliceosomal RNA [K14277]
134308155: U2 spliceosomal RNA [K14277]
134308166: U2 spliceosomal RNA [K14277]
134308178: U2 spliceosomal RNA [K14277]
134308190: U2 spliceosomal RNA [K14277]
134308201: U2 spliceosomal RNA [K14277]
134308208: U2 spliceosomal RNA [K14277]
134308214: U2 spliceosomal RNA [K14277]
134308226: U2 spliceosomal RNA [K14277]
134308238: U2 spliceosomal RNA [K14277]
134308250: U2 spliceosomal RNA [K14277]
134308253: U2 spliceosomal RNA [K14277]
134308255: U2 spliceosomal RNA [K14277]
134308256: U2 spliceosomal RNA [K14277]
134308257: U2 spliceosomal RNA [K14277]
134308258: U2 spliceosomal RNA [K14277]
134308259: U2 spliceosomal RNA [K14277]
134308260: U2 spliceosomal RNA [K14277]
134308261: U2 spliceosomal RNA [K14277]
134308262: U2 spliceosomal RNA [K14277]
134308263: U2 spliceosomal RNA [K14277]
134308264: U2 spliceosomal RNA [K14277]
134308265: U2 spliceosomal RNA [K14277]
134308266: U2 spliceosomal RNA [K14277]
134308267: U2 spliceosomal RNA [K14277]
134308268: U2 spliceosomal RNA [K14277]
134308269: U2 spliceosomal RNA [K14277]
134308270: U2 spliceosomal RNA [K14277]
134308271: U2 spliceosomal RNA [K14277]
134308272: U2 spliceosomal RNA [K14277]
134308273: U2 spliceosomal RNA [K14277]
134308274: U2 spliceosomal RNA [K14277]
134308275: U2 spliceosomal RNA [K14277]
134308276: U2 spliceosomal RNA [K14277]
134308277: U2 spliceosomal RNA [K14277]
134308278: U2 spliceosomal RNA [K14277]
134308279: U2 spliceosomal RNA [K14277]
134308281: U2 spliceosomal RNA [K14277]
134308282: U2 spliceosomal RNA [K14277]
134308283: U2 spliceosomal RNA [K14277]
134308284: U2 spliceosomal RNA [K14277]
134308285: U2 spliceosomal RNA [K14277]
134308286: U2 spliceosomal RNA [K14277]
134308287: U2 spliceosomal RNA [K14277]
134308288: U2 spliceosomal RNA [K14277]
134308289: U2 spliceosomal RNA [K14277]
134308290: U2 spliceosomal RNA [K14277]
134308291: U2 spliceosomal RNA [K14277]
134308292: U2 spliceosomal RNA [K14277]
134308293: U2 spliceosomal RNA [K14277]
134308294: U2 spliceosomal RNA [K14277]
134308295: U2 spliceosomal RNA [K14277]
134308297: U2 spliceosomal RNA [K14277]
134308298: U2 spliceosomal RNA [K14277]
134308299: U2 spliceosomal RNA [K14277]
134308300: U2 spliceosomal RNA [K14277]
134308301: U2 spliceosomal RNA [K14277]
134308302: U2 spliceosomal RNA [K14277]
134308303: U2 spliceosomal RNA [K14277]
134308304: U2 spliceosomal RNA [K14277]
134308305: U2 spliceosomal RNA [K14277]
134308306: U2 spliceosomal RNA [K14277]
134308307: U2 spliceosomal RNA [K14277]
134308308: U2 spliceosomal RNA [K14277]
134308309: U2 spliceosomal RNA [K14277]
134308310: U2 spliceosomal RNA [K14277]
134308311: U2 spliceosomal RNA [K14277]
134308312: U2 spliceosomal RNA [K14277]
134308313: U2 spliceosomal RNA [K14277]
134308314: U2 spliceosomal RNA [K14277]
134308315: U2 spliceosomal RNA [K14277]
134308316: U2 spliceosomal RNA [K14277]
134308317: U2 spliceosomal RNA [K14277]
134308318: U2 spliceosomal RNA [K14277]
134308319: U2 spliceosomal RNA [K14277]
134308320: U2 spliceosomal RNA [K14277]
134308321: U2 spliceosomal RNA [K14277]
134308322: U2 spliceosomal RNA [K14277]
134308323: U2 spliceosomal RNA [K14277]
134308324: U2 spliceosomal RNA [K14277]
134308325: U2 spliceosomal RNA [K14277]
134308326: U2 spliceosomal RNA [K14277]
134308327: U2 spliceosomal RNA [K14277]
134308328: U2 spliceosomal RNA [K14277]
134308329: U2 spliceosomal RNA [K14277]
134308330: U2 spliceosomal RNA [K14277]
134308331: U2 spliceosomal RNA [K14277]
134308333: U2 spliceosomal RNA [K14277]
134308334: U2 spliceosomal RNA [K14277]
134308335: U2 spliceosomal RNA [K14277]
134308336: U2 spliceosomal RNA [K14277]
134308337: U2 spliceosomal RNA [K14277]
134308338: U2 spliceosomal RNA [K14277]
134308339: U2 spliceosomal RNA [K14277]
134308340: U2 spliceosomal RNA [K14277]
134308341: U2 spliceosomal RNA [K14277]
134308342: U2 spliceosomal RNA [K14277]
134308343: U2 spliceosomal RNA [K14277]
134308344: U2 spliceosomal RNA [K14277]
134308345: U2 spliceosomal RNA [K14277]
134308346: U2 spliceosomal RNA [K14277]
134308347: U2 spliceosomal RNA [K14277]
134308349: U2 spliceosomal RNA [K14277]
134308350: U2 spliceosomal RNA [K14277]
134308351: U2 spliceosomal RNA [K14277]
134308352: U2 spliceosomal RNA [K14277]
134308353: U2 spliceosomal RNA [K14277]
134308354: U2 spliceosomal RNA [K14277]
134308355: U2 spliceosomal RNA [K14277]
134308356: U2 spliceosomal RNA [K14277]
134308357: U2 spliceosomal RNA [K14277]
134308358: U2 spliceosomal RNA [K14277]
134308360: U2 spliceosomal RNA [K14277]
134308361: U2 spliceosomal RNA [K14277]
134308362: U2 spliceosomal RNA [K14277]
134308363: U2 spliceosomal RNA [K14277]
134308364: U2 spliceosomal RNA [K14277]
134308365: U2 spliceosomal RNA [K14277]
134308366: U2 spliceosomal RNA [K14277]
134308367: U2 spliceosomal RNA [K14277]
134308368: U2 spliceosomal RNA [K14277]
134308369: U2 spliceosomal RNA [K14277]
134308370: U2 spliceosomal RNA [K14277]
134308371: U2 spliceosomal RNA [K14277]
134308372: U2 spliceosomal RNA [K14277]
134308373: U2 spliceosomal RNA [K14277]
134308374: U2 spliceosomal RNA [K14277]
134308376: U2 spliceosomal RNA [K14277]
134308377: U2 spliceosomal RNA [K14277]
134308378: U2 spliceosomal RNA [K14277]
134308379: U2 spliceosomal RNA [K14277]
134308380: U2 spliceosomal RNA [K14277]
134308381: U2 spliceosomal RNA [K14277]
134308382: U2 spliceosomal RNA [K14277]
134308383: U2 spliceosomal RNA [K14277]
134308384: U2 spliceosomal RNA [K14277]
134308385: U2 spliceosomal RNA [K14277]
134308386: U2 spliceosomal RNA [K14277]
134308387: U2 spliceosomal RNA [K14277]
134308388: U2 spliceosomal RNA [K14277]
134308389: U2 spliceosomal RNA [K14277]
134308390: U2 spliceosomal RNA [K14277]
134308392: U2 spliceosomal RNA [K14277]
134308393: U2 spliceosomal RNA [K14277]
134308394: U2 spliceosomal RNA [K14277]
134308395: U2 spliceosomal RNA [K14277]
134308396: U2 spliceosomal RNA [K14277]
134308397: U2 spliceosomal RNA [K14277]
134308398: U2 spliceosomal RNA [K14277]
134308399: U2 spliceosomal RNA [K14277]
134308400: U2 spliceosomal RNA [K14277]
134308401: U2 spliceosomal RNA [K14277]
134308402: U2 spliceosomal RNA [K14277]
134308403: U2 spliceosomal RNA [K14277]
134308404: U2 spliceosomal RNA [K14277]
134308405: U2 spliceosomal RNA [K14277]
134308406: U2 spliceosomal RNA [K14277]
134308409: U2 spliceosomal RNA [K14277]
134308410: U2 spliceosomal RNA [K14277]
134308411: U2 spliceosomal RNA [K14277]
134308412: U2 spliceosomal RNA [K14277]
134308413: U2 spliceosomal RNA [K14277]
134308414: U2 spliceosomal RNA [K14277]
134308415: U2 spliceosomal RNA [K14277]
134308416: U2 spliceosomal RNA [K14277]
134308417: U2 spliceosomal RNA [K14277]
134308418: U2 spliceosomal RNA [K14277]
134308419: U2 spliceosomal RNA [K14277]
134308420: U2 spliceosomal RNA [K14277]
134308421: U2 spliceosomal RNA [K14277]
134308422: U2 spliceosomal RNA [K14277]
134308423: U2 spliceosomal RNA [K14277]
134308424: U2 spliceosomal RNA [K14277]
134308425: U2 spliceosomal RNA [K14277]
134308426: U2 spliceosomal RNA [K14277]
134308427: U2 spliceosomal RNA [K14277]
134308428: U2 spliceosomal RNA [K14277]
134308429: U2 spliceosomal RNA [K14277]
134308430: U2 spliceosomal RNA [K14277]
134308431: U2 spliceosomal RNA [K14277]
134308432: U2 spliceosomal RNA [K14277]
134308433: U2 spliceosomal RNA [K14277]
134308434: U2 spliceosomal RNA [K14277]
134308435: U2 spliceosomal RNA [K14277]
134308436: U2 spliceosomal RNA [K14277]
134308437: U2 spliceosomal RNA [K14277]
134308438: U2 spliceosomal RNA [K14277]
134308440: U2 spliceosomal RNA [K14277]
134308441: U2 spliceosomal RNA [K14277]
134308442: U2 spliceosomal RNA [K14277]
134308443: U2 spliceosomal RNA [K14277]
134308444: U2 spliceosomal RNA [K14277]
134308445: U2 spliceosomal RNA [K14277]
134308446: U2 spliceosomal RNA [K14277]
134308447: U2 spliceosomal RNA [K14277]
134308448: U2 spliceosomal RNA [K14277]
134308449: U2 spliceosomal RNA [K14277]
134308450: U2 spliceosomal RNA [K14277]
134308451: U2 spliceosomal RNA [K14277]
134308452: U2 spliceosomal RNA [K14277]
134308453: U2 spliceosomal RNA [K14277]
134308454: U2 spliceosomal RNA [K14277]
134308456: U2 spliceosomal RNA [K14277]
134308457: U2 spliceosomal RNA [K14277]
134308458: U2 spliceosomal RNA [K14277]
134308459: U2 spliceosomal RNA [K14277]
134308460: U2 spliceosomal RNA [K14277]
134308461: U2 spliceosomal RNA [K14277]
134308462: U2 spliceosomal RNA [K14277]
134308463: U2 spliceosomal RNA [K14277]
134308464: U2 spliceosomal RNA [K14277]
134308465: U2 spliceosomal RNA [K14277]
134308466: U2 spliceosomal RNA [K14277]
134308467: U2 spliceosomal RNA [K14277]
134308468: U2 spliceosomal RNA [K14277]
134308469: U2 spliceosomal RNA [K14277]
134308470: U2 spliceosomal RNA [K14277]
134308472: U2 spliceosomal RNA [K14277]
134308473: U2 spliceosomal RNA [K14277]
134308474: U2 spliceosomal RNA [K14277]
134308475: U2 spliceosomal RNA [K14277]
134308476: U2 spliceosomal RNA [K14277]
134308477: U2 spliceosomal RNA [K14277]
134308478: U2 spliceosomal RNA [K14277]
134308479: U2 spliceosomal RNA [K14277]
134308480: U2 spliceosomal RNA [K14277]
134308481: U2 spliceosomal RNA [K14277]
134308482: U2 spliceosomal RNA [K14277]
134308483: U2 spliceosomal RNA [K14277]
134308484: U2 spliceosomal RNA [K14277]
134308485: U2 spliceosomal RNA [K14277]
134308486: U2 spliceosomal RNA [K14277]
134308487: U2 spliceosomal RNA [K14277]
134308488: U2 spliceosomal RNA [K14277]
134308489: U2 spliceosomal RNA [K14277]
134308490: U2 spliceosomal RNA [K14277]
134308491: U2 spliceosomal RNA [K14277]
134308492: U2 spliceosomal RNA [K14277]
134308493: U2 spliceosomal RNA [K14277]
134308494: U2 spliceosomal RNA [K14277]
134308495: U2 spliceosomal RNA [K14277]
134308496: U2 spliceosomal RNA [K14277]
134308498: U2 spliceosomal RNA [K14277]
134308499: U2 spliceosomal RNA [K14277]
134308500: U2 spliceosomal RNA [K14277]
134308501: U2 spliceosomal RNA [K14277]
134308502: U2 spliceosomal RNA [K14277]
134308503: U2 spliceosomal RNA [K14277]
134308504: U2 spliceosomal RNA [K14277]
134308505: U2 spliceosomal RNA [K14277]
134308506: U2 spliceosomal RNA [K14277]
134308507: U2 spliceosomal RNA [K14277]
134308508: U2 spliceosomal RNA [K14277]
134308509: U2 spliceosomal RNA [K14277]
134308510: U2 spliceosomal RNA [K14277]
134308511: U2 spliceosomal RNA [K14277]
134308513: U2 spliceosomal RNA [K14277]
134308517: U2 spliceosomal RNA [K14277]
134308529: U2 spliceosomal RNA [K14277]
134308541: U2 spliceosomal RNA [K14277]
134308552: U2 spliceosomal RNA [K14277]
134308563: U2 spliceosomal RNA [K14277]
134308574: U2 spliceosomal RNA [K14277]
134308586: U2 spliceosomal RNA [K14277]
134308593: U2 spliceosomal RNA [K14277]
134308599: U2 spliceosomal RNA [K14277]
134308611: U2 spliceosomal RNA [K14277]
134308622: U2 spliceosomal RNA [K14277]
134308634: U2 spliceosomal RNA [K14277]
134308646: U2 spliceosomal RNA [K14277]
134308658: U2 spliceosomal RNA [K14277]
134308669: U2 spliceosomal RNA [K14277]
134308681: U2 spliceosomal RNA [K14277]
134308693: U2 spliceosomal RNA [K14277]
134308705: U2 spliceosomal RNA [K14277]
134308711: U2 spliceosomal RNA [K14277]
134308717: U2 spliceosomal RNA [K14277]
134308730: U2 spliceosomal RNA [K14277]
134308742: U2 spliceosomal RNA [K14277]
134308754: U2 spliceosomal RNA [K14277]
134308765: U2 spliceosomal RNA [K14277]
134309323: U2 spliceosomal RNA [K14277]
134312581: U2 spliceosomal RNA [K14277]
134312586: U2 spliceosomal RNA [K14277]
134312587: U2 spliceosomal RNA [K14277]
134312589: U2 spliceosomal RNA [K14277]
134312592: U2 spliceosomal RNA [K14277]
134312596: U2 spliceosomal RNA [K14277]
134312597: U2 spliceosomal RNA [K14277]
134312598: U2 spliceosomal RNA [K14277]
134312599: U2 spliceosomal RNA [K14277]
134312600: U2 spliceosomal RNA [K14277]
134312601: U2 spliceosomal RNA [K14277]
134312603: U2 spliceosomal RNA [K14277]
134312604: U2 spliceosomal RNA [K14277]
134312605: U2 spliceosomal RNA [K14277]
134312606: U2 spliceosomal RNA [K14277]
134312609: U2 spliceosomal RNA [K14277]
134312611: U2 spliceosomal RNA [K14277]
134312612: U2 spliceosomal RNA [K14277]
134312614: U2 spliceosomal RNA [K14277]
134312615: U2 spliceosomal RNA [K14277]
134312616: U2 spliceosomal RNA [K14277]
134312618: U2 spliceosomal RNA [K14277]
134312619: U2 spliceosomal RNA [K14277]
134312620: U2 spliceosomal RNA [K14277]
134312621: U2 spliceosomal RNA [K14277]
134312623: U2 spliceosomal RNA [K14277]
134312625: U2 spliceosomal RNA [K14277]
134312628: U2 spliceosomal RNA [K14277]
134312631: U2 spliceosomal RNA [K14277]
134312637: U2 spliceosomal RNA [K14277]
134312639: U2 spliceosomal RNA [K14277]
134312647: U2 spliceosomal RNA [K14277]
134312649: U2 spliceosomal RNA [K14277]
134312653: U2 spliceosomal RNA [K14277]
134312654: U2 spliceosomal RNA [K14277]
134312660: U2 spliceosomal RNA [K14277]
134313224: U2 spliceosomal RNA [K14277]
134313225: U2 spliceosomal RNA [K14277]
134313226: U2 spliceosomal RNA [K14277]
134313227: U2 spliceosomal RNA [K14277]
134313228: U2 spliceosomal RNA [K14277]
134313230: U2 spliceosomal RNA [K14277]
134313231: U2 spliceosomal RNA [K14277]
134313232: U2 spliceosomal RNA [K14277]
134313233: U2 spliceosomal RNA [K14277]
134313235: U2 spliceosomal RNA [K14277]
134313236: U2 spliceosomal RNA [K14277]
134313237: U2 spliceosomal RNA [K14277]
134313238: U2 spliceosomal RNA [K14277]
134313239: U2 spliceosomal RNA [K14277]
134313240: U2 spliceosomal RNA [K14277]
134313241: U2 spliceosomal RNA [K14277]
134313242: U2 spliceosomal RNA [K14277]
134313243: U2 spliceosomal RNA [K14277]
134313244: U2 spliceosomal RNA [K14277]
134313247: U2 spliceosomal RNA [K14277]
134313248: U2 spliceosomal RNA [K14277]
134313249: U2 spliceosomal RNA [K14277]
134313250: U2 spliceosomal RNA [K14277]
134313251: U2 spliceosomal RNA [K14277]
134313252: U2 spliceosomal RNA [K14277]
134313253: U2 spliceosomal RNA [K14277]
134313254: U2 spliceosomal RNA [K14277]
134313255: U2 spliceosomal RNA [K14277]
134313257: U2 spliceosomal RNA [K14277]
134313259: U2 spliceosomal RNA [K14277]
134313260: U2 spliceosomal RNA [K14277]
134313261: U2 spliceosomal RNA [K14277]
134313263: U2 spliceosomal RNA [K14277]
134313264: U2 spliceosomal RNA [K14277]
134313265: U2 spliceosomal RNA [K14277]
134313266: U2 spliceosomal RNA [K14277]
134313267: U2 spliceosomal RNA [K14277]
134313268: U2 spliceosomal RNA [K14277]
134313269: U2 spliceosomal RNA [K14277]
134313271: U2 spliceosomal RNA [K14277]
134313272: U2 spliceosomal RNA [K14277]
134313273: U2 spliceosomal RNA [K14277]
134313274: U2 spliceosomal RNA [K14277]
134313275: U2 spliceosomal RNA [K14277]
134313276: U2 spliceosomal RNA [K14277]
134313277: U2 spliceosomal RNA [K14277]
134313279: U2 spliceosomal RNA [K14277]
134313280: U2 spliceosomal RNA [K14277]
134313281: U2 spliceosomal RNA [K14277]
134313283: U2 spliceosomal RNA [K14277]
134313284: U2 spliceosomal RNA [K14277]
134313285: U2 spliceosomal RNA [K14277]
134313286: U2 spliceosomal RNA [K14277]
134313287: U2 spliceosomal RNA [K14277]
134313288: U2 spliceosomal RNA [K14277]
134313289: U2 spliceosomal RNA [K14277]
134313290: U2 spliceosomal RNA [K14277]
134313291: U2 spliceosomal RNA [K14277]
134313292: U2 spliceosomal RNA [K14277]
134313294: U2 spliceosomal RNA [K14277]
134313295: U2 spliceosomal RNA [K14277]
134313296: U2 spliceosomal RNA [K14277]
134313297: U2 spliceosomal RNA [K14277]
134313298: U2 spliceosomal RNA [K14277]
134313300: U2 spliceosomal RNA [K14277]
134313301: U2 spliceosomal RNA [K14277]
134313302: U2 spliceosomal RNA [K14277]
134313303: U2 spliceosomal RNA [K14277]
134313304: U2 spliceosomal RNA [K14277]
134313306: U2 spliceosomal RNA [K14277]
134313307: U2 spliceosomal RNA [K14277]
134313308: U2 spliceosomal RNA [K14277]
134313309: U2 spliceosomal RNA [K14277]
134313310: U2 spliceosomal RNA [K14277]
134313311: U2 spliceosomal RNA [K14277]
134313312: U2 spliceosomal RNA [K14277]
134313313: U2 spliceosomal RNA [K14277]
134313315: U2 spliceosomal RNA [K14277]
134313316: U2 spliceosomal RNA [K14277]
134313318: U2 spliceosomal RNA [K14277]
134313319: U2 spliceosomal RNA [K14277]
134313320: U2 spliceosomal RNA [K14277]
134313321: U2 spliceosomal RNA [K14277]
134313322: U2 spliceosomal RNA [K14277]
134313323: U2 spliceosomal RNA [K14277]
134313324: U2 spliceosomal RNA [K14277]
134313325: U2 spliceosomal RNA [K14277]
134313326: U2 spliceosomal RNA [K14277]
134313327: U2 spliceosomal RNA [K14277]
134313329: U2 spliceosomal RNA [K14277]
134313331: U2 spliceosomal RNA [K14277]
134313332: U2 spliceosomal RNA [K14277]
134313333: U2 spliceosomal RNA [K14277]
134313334: U2 spliceosomal RNA [K14277]
134313335: U2 spliceosomal RNA [K14277]
134313336: U2 spliceosomal RNA [K14277]
134313337: U2 spliceosomal RNA [K14277]
134313338: U2 spliceosomal RNA [K14277]
134313339: U2 spliceosomal RNA [K14277]
134313341: U2 spliceosomal RNA [K14277]
134313342: U2 spliceosomal RNA [K14277]
134313343: U2 spliceosomal RNA [K14277]
134313344: U2 spliceosomal RNA [K14277]
134313345: U2 spliceosomal RNA [K14277]
134313347: U2 spliceosomal RNA [K14277]
134313348: U2 spliceosomal RNA [K14277]
134313349: U2 spliceosomal RNA [K14277]
134313350: U2 spliceosomal RNA [K14277]
134313351: U2 spliceosomal RNA [K14277]
134313353: U2 spliceosomal RNA [K14277]
134313354: U2 spliceosomal RNA [K14277]
134313355: U2 spliceosomal RNA [K14277]
134313356: U2 spliceosomal RNA [K14277]
134313357: U2 spliceosomal RNA [K14277]
134313358: U2 spliceosomal RNA [K14277]
134313359: U2 spliceosomal RNA [K14277]
134313360: U2 spliceosomal RNA [K14277]
134313361: U2 spliceosomal RNA [K14277]
134313363: U2 spliceosomal RNA [K14277]
134313365: U2 spliceosomal RNA [K14277]
134313366: U2 spliceosomal RNA [K14277]
134313367: U2 spliceosomal RNA [K14277]
134313368: U2 spliceosomal RNA [K14277]
134313369: U2 spliceosomal RNA [K14277]
134313370: U2 spliceosomal RNA [K14277]
134313371: U2 spliceosomal RNA [K14277]
134313372: U2 spliceosomal RNA [K14277]
134313373: U2 spliceosomal RNA [K14277]
134313374: U2 spliceosomal RNA [K14277]
134313376: U2 spliceosomal RNA [K14277]
134313377: U2 spliceosomal RNA [K14277]
134313378: U2 spliceosomal RNA [K14277]
134313379: U2 spliceosomal RNA [K14277]
134313380: U2 spliceosomal RNA [K14277]
134313381: U2 spliceosomal RNA [K14277]
134313382: U2 spliceosomal RNA [K14277]
134313383: U2 spliceosomal RNA [K14277]
134313384: U2 spliceosomal RNA [K14277]
134313385: U2 spliceosomal RNA [K14277]
134313387: U2 spliceosomal RNA [K14277]
134313388: U2 spliceosomal RNA [K14277]

The pathway described above: Spliceosome - Trichomycterus rosablanca
KEGG pathway trn03040
Class: Genetic Information Processing > Transcription
